A KEGG organism pathway
Organism: Acetoanaerobium sticklandii (Prokaryotes > Bacteria > Clostridia > Acetoanaerobium)
Projected from a reference pathway through KEGG orthologs, so not all of it need apply to this organism.

## Reaction sequence 1 (genes listed for only part of it)
1) D-Glyceraldehyde 3-phosphate + Pyruvate <=> 1-Deoxy-D-xylulose 5-phosphate. Pyruvate + D-Glyceraldehyde 3-phosphate <=> 1-Deoxy-D-xylulose 5-phosphate + CO2 (R05636, EC 2.2.1.7). Catalysed by 1-deoxy-D-xylulose-5-phosphate synthase: dxs (CLOST_1343).
2) 1-Deoxy-D-xylulose 5-phosphate => 2-C-Methyl-D-erythritol 4-phosphate. 2-C-Methyl-D-erythritol 4-phosphate + NADP+ <=> 1-Deoxy-D-xylulose 5-phosphate + NADPH + H+ (R05688, EC 1.1.1.267). Catalysed by 1-deoxy-D-xylulose-5-phosphate reductoisomerase: dxr (CLOST_1698).
3) 2-C-Methyl-D-erythritol 4-phosphate => 4-(Cytidine 5'-diphospho)-2-C-methyl-D-erythritol. 2-C-Methyl-D-erythritol 4-phosphate + CTP <=> 4-(Cytidine 5'-diphospho)-2-C-methyl-D-erythritol + Diphosphate (R05633, EC 2.7.7.60). Catalysed by 2-C-methyl-D-erythritol 4-phosphate cytidylyltransferase: ispD (CLOST_2247).
4) 4-(Cytidine 5'-diphospho)-2-C-methyl-D-erythritol => 2-Phospho-4-(cytidine 5'-diphospho)-2-C-methyl-D-erythritol. 4-(Cytidine 5'-diphospho)-2-C-methyl-D-erythritol + ATP <=> 2-Phospho-4-(cytidine 5'-diphospho)-2-C-methyl-D-erythritol + ADP (R05634, EC 2.7.1.148). Catalysed by 4-diphosphocytidyl-2-C-methyl-D-erythritol kinase: ispE (CLOST_0931).
5) 2-Phospho-4-(cytidine 5'-diphospho)-2-C-methyl-D-erythritol => 2-C-Methyl-D-erythritol 2,4-cyclodiphosphate. 2-Phospho-4-(cytidine 5'-diphospho)-2-C-methyl-D-erythritol <=> 2-C-Methyl-D-erythritol 2,4-cyclodiphosphate + CMP (R05637, EC 4.6.1.12). Catalysed by 2-C-methyl-D-erythritol 2,4-cyclodiphosphate synthase: ispF (CLOST_2246).
6) 2-C-Methyl-D-erythritol 2,4-cyclodiphosphate => 1-Hydroxy-2-methyl-2-butenyl 4-diphosphate. 2-C-Methyl-D-erythritol 2,4-cyclodiphosphate + 2 Reduced ferredoxin <=> 1-Hydroxy-2-methyl-2-butenyl 4-diphosphate + H2O + 2 Oxidized ferredoxin (R08689, EC 1.17.7.1). Catalysed by (E)-4-hydroxy-3-methylbut-2-enyl-diphosphate synthase: ispG (CLOST_1696). Alternatively: 1-Hydroxy-2-methyl-2-butenyl 4-diphosphate + H2O + Oxidized flavodoxin <=> 2-C-Methyl-D-erythritol 2,4-cyclodiphosphate + Reduced flavodoxin (R10859, EC 1.17.7.3). Catalysed by (E)-4-hydroxy-3-methylbut-2-enyl-diphosphate synthase: ispG.
7) 1-Hydroxy-2-methyl-2-butenyl 4-diphosphate => Isopentenyl diphosphate. 1-Hydroxy-2-methyl-2-butenyl 4-diphosphate + 2 Reduced ferredoxin + 2 H+ <=> Isopentenyl diphosphate + 2 Oxidized ferredoxin + H2O (R05884, EC 1.17.7.4). Catalysed by 4-hydroxy-3-methylbut-2-en-1-yl diphosphate reductase: ispH (CLOST_1466).
8) Isopentenyl diphosphate <=> Dimethylallyl diphosphate. Reaction R01123. No gene is listed for this step.

## Reaction sequence 2
1) Dimethylallyl diphosphate + Isopentenyl diphosphate => Geranyl diphosphate. Dimethylallyl diphosphate + Isopentenyl diphosphate <=> Diphosphate + Geranyl diphosphate (R01658, EC 2.5.1.1). Catalysed by geranylgeranyl diphosphate synthase, type II: ispA (CLOST_1345).
2) Geranyl diphosphate + Isopentenyl diphosphate => trans,trans-Farnesyl diphosphate. Geranyl diphosphate + Isopentenyl diphosphate <=> Diphosphate + trans,trans-Farnesyl diphosphate (R02003, EC 2.5.1.10). Catalysed by geranylgeranyl diphosphate synthase, type II: ispA.
3) trans,trans-Farnesyl diphosphate + Isopentenyl diphosphate => Geranylgeranyl diphosphate. trans,trans-Farnesyl diphosphate + Isopentenyl diphosphate <=> Diphosphate + Geranylgeranyl diphosphate (R02061, EC 2.5.1.29). Catalysed by geranylgeranyl diphosphate synthase, type II: ispA.

## Further reactions
- Acetyl-CoA <=> Acetoacetyl-CoA. 2 Acetyl-CoA <=> CoA + Acetoacetyl-CoA (R00238, EC 2.3.1.9). Catalysed by acetyl-CoA C-acetyltransferase: atoB (CLOST_1134).
- 1-Hydroxy-2-methyl-2-butenyl 4-diphosphate => Dimethylallyl diphosphate. Dimethylallyl diphosphate + 2 Oxidized ferredoxin + H2O <=> 1-Hydroxy-2-methyl-2-butenyl 4-diphosphate + 2 Reduced ferredoxin + 2 H+ (R08210, EC 1.17.7.4). Catalysed by 4-hydroxy-3-methylbut-2-en-1-yl diphosphate reductase: ispH.
- trans,trans-Farnesyl diphosphate => di-trans,poly-cis-Undecaprenyl diphosphate. trans,trans-Farnesyl diphosphate + 8 Isopentenyl diphosphate <=> di-trans,poly-cis-Undecaprenyl diphosphate + 8 Diphosphate (R06447, EC 2.5.1.31). Catalysed by undecaprenyl diphosphate synthase: ispU (CLOST_1700).

## Compounds on the reference map, across all species
Pyruvate; Acetyl-CoA; D-Glyceraldehyde 3-phosphate; Isopentenyl diphosphate; Dimethylallyl diphosphate; Acetoacetyl-CoA; Geranyl diphosphate; Geranylgeranyl diphosphate; (S)-3-Hydroxy-3-methylglutaryl-CoA; (R)-Mevalonate; trans,trans-Farnesyl diphosphate; (R)-5-Phosphomevalonate; (2E,6E)-Farnesol; (R)-5-Diphosphomevalonate; all-trans-Hexaprenyl diphosphate; cis-1,4-Polyisoprene; 2-trans,6-trans-Farnesal; all-trans-Nonaprenyl diphosphate; all-trans-Octaprenyl diphosphate; all-trans-Heptaprenyl diphosphate; Protein C-terminal S-farnesyl-L-cysteine; di-trans,poly-cis-Undecaprenyl diphosphate; Protein C-terminal S-farnesyl-L-cysteine methyl ester; Phytyl diphosphate; ditrans,polycis-Polyprenyl diphosphate; Polyprenol; 2-C-Methyl-D-erythritol 4-phosphate; 4-(Cytidine 5'-diphospho)-2-C-methyl-D-erythritol; 2-Phospho-4-(cytidine 5'-diphospho)-2-C-methyl-D-erythritol; 1-Deoxy-D-xylulose 5-phosphate; 2-C-Methyl-D-erythritol 2,4-cyclodiphosphate; 1-Hydroxy-2-methyl-2-butenyl 4-diphosphate; Isoprene; 2-cis,6-trans-Farnesyl diphosphate; all-trans-Decaprenyl diphosphate; trans,octacis-Decaprenyl diphosphate; Farnesylcysteine; 2-cis,6-cis-Farnesyl diphosphate; tritrans,heptacis-Undecaprenyl diphosphate; trans,polycis-Polyprenyl diphosphate; S-Farnesyl protein; trans,trans-Farnesyl phosphate; Isopentenyl phosphate; (R)-Mevalonate 3-phosphate; (R)-Mevalonate 3,5-bisphosphate; trans-Anhydromevalonate 5-phosphate

The pathway described above: Terpenoid backbone biosynthesis - Acetoanaerobium sticklandii
KEGG pathway cst00900
Class: Metabolism > Metabolism of terpenoids and polyketides

Terpenoids, also known as isoprenoids, are a large class of natural products consisting of isoprene (C5) units. There are two biosynthetic pathways, the mevalonate pathway and the non-mevalonate pathway or the MEP/DOXP pathway, for the terpenoid building blocks: isopentenyl diphosphate (IPP) and dimethylallyl diphosphate (DMAPP). The action of prenyltransferases then generates higher-order building blocks: geranyl diphosphate (GPP), farsenyl diphosphate (FPP), and geranylgeranyl diphosphate (GGPP), which are the precursors of monoterpenoids (C10), sesquiterpenoids (C15), and diterpenoids (C20), respectively. Condensation of these building blocks gives rise to the precursors of sterols (C30) and carotenoids (C40). The MEP/DOXP pathway is absent in higher animals and fungi, but in green plants the MEP/DOXP and mevalonate pathways co-exist in separate cellular compartments. The MEP/DOXP pathway, operating in the plastids, is responsible for the formation of essential oil monoterpenes and linalyl acetate, some sesquiterpenes, diterpenes, and carotenoids and phytol. The mevalonate pathway, operating in the cytosol, gives rise to triterpenes, sterols, and most sesquiterpenes.

## Related pathways
- Glycolysis / Gluconeogenesis; Cysteine and methionine metabolism
